Phosphatidylglycerol biosynthesis in Cellulosilyticum lentocellum DSM 5427

Class: Phospholipid metabolism. Proteins placed by automatic annotation (unreviewed entries).

Sub-pathway: phosphatidylglycerol from CDP-diacylglycerol
Step 1 of 2: CDP-diacylglycerol--glycerol-3-phosphate 1-phosphatidyltransferase (EC 2.7.8.5). Genes: Clole_2160 (F2JR16)
  a CDP-1,2-diacyl-sn-glycerol + sn-glycerol 3-phosphate = a 1,2-diacyl-sn-glycero-3-phospho-(1'-sn-glycero-3'-phosphate) + CMP + H(+) [RHEA:12593]
